Organism: Homo sapiens

Components:
1. BCKDK (Branched-chain alpha-ketoacid dehydrogenase kinase, UniProt O14874)
2. CRAT (Carnitine O-acetyltransferase, UniProt P43155)
3. CBR4 (3-oxoacyl-[acyl-carrier-protein] reductase, UniProt Q8N4T8)
4. MYL10 (Myosin regulatory light chain 10, UniProt Q9BUA6)

hu.MAP: huMAP3_10178.1
Evidence: machine learning method evidence used in automatic assertion (ECO:0008004)

Complex: Predicted complex BCKDK-CBR4-CRAT-MYL10
Complex Portal accession: CPX-21559